Organism: Scytalopus superciliaris. Proteins placed by automatic annotation (unreviewed entries).

Sub-pathway: FMN from riboflavin (ATP route)
Step 1 of 1: riboflavin kinase (EC 2.7.1.26). Genes: Rfk (SCYSUP_R13169, A0A7L1YWP5)
  riboflavin + ATP = FMN + ADP + H(+) [RHEA:14357]

Pathway: FMN biosynthesis (cofactor biosynthesis) in Scytalopus superciliaris.
